DNA damage response
Petunia axillaris, MapMan bin assignment (PLAZA 5.0)

Identifier: 14
Child terms with annotated genes: DNA damage response > DNA damage sensing and signalling (9); DNA damage response > DNA-protein crosslink (DPC) repair (3); DNA damage response > DNA repair polymerase activities (7); DNA damage response > homologous recombination repair (HR) (33); DNA damage response > nonhomologous end-joining (NHEJ) repair (7); DNA damage response > base excision repair (BER) (15); DNA damage response > nucleotide excision repair (NER) (30); DNA damage response > mismatch repair (MMR) (7); DNA damage response > interstrand crosslink (ICL) repair (2); DNA damage response > photoreactivation (2)

DNA damage response > DNA damage sensing and signalling (9):
Peaxi162Scf00009g00114, Peaxi162Scf00087g00021, Peaxi162Scf00129g01666, Peaxi162Scf00170g01111, Peaxi162Scf00328g00616, Peaxi162Scf00362g00442, Peaxi162Scf00553g00510, Peaxi162Scf00879g00021, Peaxi162Scf00949g00112

DNA damage response > DNA-protein crosslink (DPC) repair (3):
Peaxi162Scf00038g02438, Peaxi162Scf00955g00007, Peaxi162Scf00521g00815

DNA damage response > DNA repair polymerase activities (7):
Peaxi162Scf00421g00833, Peaxi162Scf00286g00448, Peaxi162Scf00105g00415, Peaxi162Scf00151g00110, Peaxi162Scf00037g00637, Peaxi162Scf00016g02932, Peaxi162Scf00016g02441

DNA damage response > homologous recombination repair (HR) (33):
Peaxi162Scf00875g00320 Peaxi162Scf00683g00215 Peaxi162Scf00403g00111 Peaxi162Scf00001g05620 Peaxi162Scf00062g01319 Peaxi162Scf00344g01815 Peaxi162Scf00438g00835 Peaxi162Scf00086g01114 Peaxi162Scf00064g01636 Peaxi162Scf00936g00220 Peaxi162Scf00710g00111 Peaxi162Scf00167g00610 Peaxi162Scf00003g04331 Peaxi162Scf00207g00731 Peaxi162Scf00744g00354 Peaxi162Scf00069g01837 Peaxi162Scf00258g00424 Peaxi162Scf00694g00319 Peaxi162Scf00308g00815 Peaxi162Scf00320g00008 Peaxi162Scf00226g00933 Peaxi162Scf00428g00816 Peaxi162Scf01067g00025 Peaxi162Scf00032g00619 Peaxi162Scf00069g01842
Peaxi162Scf00276g01317 Peaxi162Scf00045g00234 Peaxi162Scf01157g00215 Peaxi162Scf00290g00111 Peaxi162Scf00423g00410 Peaxi162Scf00441g00618 Peaxi162Scf00415g00517 Peaxi162Scf00436g00831

DNA damage response > nonhomologous end-joining (NHEJ) repair (7):
Peaxi162Scf01281g00019, Peaxi162Scf00047g00013, Peaxi162Scf00458g00116, Peaxi162Scf00325g00713, Peaxi162Scf00757g00223, Peaxi162Scf00021g01723, Peaxi162Scf00286g00443

DNA damage response > base excision repair (BER) (15):
Peaxi162Scf00111g01457, Peaxi162Scf00375g00513, Peaxi162Scf00553g00627, Peaxi162Scf00194g00323, Peaxi162Scf00207g00834, Peaxi162Scf00310g00513, Peaxi162Scf00050g00215, Peaxi162Scf00420g00341, Peaxi162Scf00058g01717, Peaxi162Scf00130g01016, Peaxi162Scf00420g00330, Peaxi162Scf00249g01221, Peaxi162Scf01492g00010, Peaxi162Scf00089g00837, Peaxi162Scf00818g00118

DNA damage response > nucleotide excision repair (NER) (30):
Peaxi162Scf00051g00316, Peaxi162Scf00074g02032, Peaxi162Scf00074g02034, Peaxi162Scf00078g00627, Peaxi162Scf00106g02220, Peaxi162Scf00116g00214, Peaxi162Scf00120g00088, Peaxi162Scf00155g01114, Peaxi162Scf00160g00527, Peaxi162Scf00161g01216, Peaxi162Scf00203g00110, Peaxi162Scf00212g00616, Peaxi162Scf00213g01216, Peaxi162Scf00259g00009, Peaxi162Scf00272g00827, Peaxi162Scf00274g00026, Peaxi162Scf00296g01317, Peaxi162Scf00301g00615, Peaxi162Scf00305g00615, Peaxi162Scf00305g00616, Peaxi162Scf00368g00115, Peaxi162Scf00450g00419, Peaxi162Scf00519g00212, Peaxi162Scf00577g00213, Peaxi162Scf00689g00225,
Peaxi162Scf00736g00425, Peaxi162Scf00765g00313, Peaxi162Scf00786g00012, Peaxi162Scf00876g00022, Peaxi162Scf00876g00023

DNA damage response > mismatch repair (MMR) (7):
Peaxi162Scf00001ggene001 Peaxi162Scf00013g00939 Peaxi162Scf00076g10023 Peaxi162Scf00081g02227 Peaxi162Scf00560g00212 Peaxi162Scf00691g00115 Peaxi162Scf01452g00006

DNA damage response > interstrand crosslink (ICL) repair (2):
Peaxi162Scf00420g00933, Peaxi162Scf01445g00129

DNA damage response > photoreactivation (2):
Peaxi162Scf00034g01311, Peaxi162Scf00271g00133
